Organism: Panurus biarmicus. Proteins placed by automatic annotation (unreviewed entries).

Member: alpha-1,3-mannosyl-glycoprotein 2-beta-N-acetylglucosaminyltransferase (EC 2.4.1.101). Genes: Mgat1 (PANBIA_R13907, A0A7K6MZW3)
  N(4)-(alpha-D-Man-(1->3)-[alpha-D-Man-(1->3)-[alpha-D-Man-(1->6)]-alpha-D-Man-(1->6)]-beta-D-Man-(1->4)-beta-D-GlcNAc-(1->4)-beta-D-GlcNAc)-L-asparaginyl-[protein] (N-glucan mannose isomer 5A1,2) + UDP-N-acetyl-alpha-D-glucosamine = N(4)-{beta-D-GlcNAc-(1->2)-alpha-D-Man-(1->3)-[alpha-D-Man-(1->3)-[alpha-D-Man-(1->6)]-alpha-D-Man-(1->6)]-beta-D-Man-(1->4)-beta-D-GlcNAc-(1->4)-beta-D-GlcNAc}-L-asparaginyl-[protein] + UDP + H(+) [RHEA:11456]
Member: alpha-1,6-mannosyl-glycoprotein 2-beta-N-acetylglucosaminyltransferase (EC 2.4.1.143). Genes: Mgat2 (PANBIA_R13750, A0A7K6MWX1)
  an N(4)-{beta-D-GlcNAc-(1->2)-alpha-D-Man-(1->3)-[alpha-D-Man-(1->6)]-beta-D-Man-(1->4)-beta-D-GlcNAc-(1->4)-beta-D-GlcNAc}-L-asparaginyl-[protein] + UDP-N-acetyl-alpha-D-glucosamine = N(4)-{beta-D-GlcNAc-(1->2)-alpha-D-Man-(1->3)-[beta-D-GlcNAc-(1->2)-alpha-D-Man-(1->6)]-beta-D-Man-(1->4)-beta-D-GlcNAc-(1->4)-beta-D-GlcNAc}-L-asparaginyl-[protein] + UDP + H(+) [RHEA:12941]
Member: UDP-N-acetylglucosamine--dolichyl-phosphate N-acetylglucosaminephosphotransferase (EC 2.7.8.15). Genes: Dpagt1 (PANBIA_R09709, A0A7K6MJI0)
  a di-trans,poly-cis-dolichyl phosphate + UDP-N-acetyl-alpha-D-glucosamine = an N-acetyl-alpha-D-glucosaminyl-diphospho-di-trans,poly-cis-dolichol + UMP [RHEA:13289]
Member: dolichyldiphosphatase (EC 3.6.1.43). Genes: Dolpp1 (PANBIA_R07233, A0A7K6MFB0)
  a di-trans,poly-cis-dolichyl diphosphate + H2O = a di-trans,poly-cis-dolichyl phosphate + phosphate + H(+) [RHEA:14385]
Member: xylosylprotein 4-beta-galactosyltransferase (EC 2.4.1.133). Genes: B4galt7 (PANBIA_R00065, A0A7K6LZC7)
  3-O-(beta-D-xylosyl)-L-seryl-[protein] + UDP-alpha-D-galactose = 3-O-(beta-D-galactosyl-(1->4)-beta-D-xylosyl)-L-seryl-[protein] + UDP + H(+) [RHEA:15297]
Member: N-acetylgalactosaminide beta-1,3-galactosyltransferase (EC 2.4.1.122). Genes: C1galt1a (PANBIA_R06318, A0A7K6MHE0), C1galt1 (PANBIA_R06498, A0A7K6MQE1)
  an N-acetyl-alpha-D-galactosaminyl derivative + UDP-alpha-D-galactose = a beta-D-galactosyl-(1->3)-N-acetyl-alpha-D-galactosaminyl derivative + UDP + H(+) [RHEA:15621]
Member: alpha-1,6-mannosyl-glycoprotein 6-beta-N-acetylglucosaminyltransferase (EC 2.4.1.155). Genes: Mgat5b (PANBIA_R01946, A0A7K6M6M5), Mgat5 (PANBIA_R13317, A0A7K6MMM6)
  N(4)-{beta-D-GlcNAc-(1->2)-[beta-D-GlcNAc-(1->4)]-alpha-D-Man-(1->3)-[beta-D-GlcNAc-(1->2)-alpha-D-Man-(1->6)]-beta-D-Man-(1->4)-beta-D-GlcNAc-(1->4)-beta-D-GlcNAc}-L-asparaginyl-[protein] + UDP-N-acetyl-alpha-D-glucosamine = N(4)-{beta-D-GlcNAc-(1->2)-[beta-D-GlcNAc-(1->4)]-alpha-D-Man-(1->3)-[beta-D-GlcNAc-(1->2)-[beta-D-GlcNAc-(1->6)]-alpha-D-Man-(1->6)]-beta-D-Man-(1->4)-beta-D-GlcNAc-(1->4)-beta-D-GlcNAc}-L-asparaginyl-[protein] + UDP + H(+) [RHEA:16921]
Member: N-acetyllactosamine synthase (EC 2.4.1.90). Genes: B4galt4 (PANBIA_R12947, A0A7K6M4C8), B4galt2 (PANBIA_R03073, A0A7K6M8C1), B4galt1 (PANBIA_R12836, A0A7K6M9A7)
  N-acetyl-D-glucosamine + UDP-alpha-D-galactose = beta-D-galactosyl-(1->4)-N-acetyl-D-glucosamine + UDP + H(+) [RHEA:17745]
Member: dolichyl-phosphate beta-D-mannosyltransferase (EC 2.4.1.83). Genes: Dpm1 (PANBIA_R10267, A0A7K6MQ69)
  a di-trans,poly-cis-dolichyl phosphate + GDP-alpha-D-mannose = a di-trans,poly-cis-dolichyl beta-D-mannosyl phosphate + GDP [RHEA:21184]
Member: dolichyl-diphosphooligosaccharide--protein glycotransferase (EC 2.4.99.18). Genes: Stt3a (PANBIA_R12752, A0A7K6M0E1)
  a di-trans,poly-cis-dolichyl diphosphooligosaccharide + L-asparaginyl-[protein] = N(4)-(oligosaccharide-(1->4)-N-acetyl-beta-D-glucosaminyl-(1->4)-N-acetyl-beta-D-glucosaminyl)-L-asparaginyl-[protein] + a di-trans,poly-cis-dolichyl diphosphate + H(+) [RHEA:22980]
Member: galactosylgalactosylxylosylprotein 3-beta-glucuronosyltransferase (EC 2.4.1.135). Genes: B3gat1_0 (PANBIA_R01835, A0A7K6M5R2), B3gat1_1 (PANBIA_R03296, A0A7K6MHA3), B3gat2 (PANBIA_R09038, A0A7K6MMV8)
  3-O-(beta-D-galactosyl-(1->3)-beta-D-galactosyl-(1->4)-beta-D-xylosyl)-L-seryl-[protein] + UDP-alpha-D-glucuronate = 3-O-(beta-D-GlcA-(1->3)-beta-D-Gal-(1->3)-beta-D-Gal-(1->4)-beta-D-Xyl)-L-seryl-[protein] + UDP + H(+) [RHEA:24168]
Member: GDP-Man:Man1GlcNAc2-PP-dolichol alpha-1,3-mannosyltransferase (EC 2.4.1.132); GDP-Man:Man2GlcNAc2-PP-dolichol alpha-1,6-mannosyltransferase (EC 2.4.1.257). Genes: Alg2 (PANBIA_R09085, A0A7K6M7F8)
  a beta-D-Man-(1->4)-beta-D-GlcNAc-(1->4)-alpha-D-GlcNAc-diphospho-di-trans,poly-cis-dolichol + GDP-alpha-D-mannose = an alpha-D-Man-(1->3)-beta-D-Man-(1->4)-beta-D-GlcNAc-(1->4)-alpha-D-GlcNAc-diphospho-di-trans,poly-cis-dolichol + GDP + H(+) [RHEA:29515]
  an alpha-D-Man-(1->3)-beta-D-Man-(1->4)-beta-D-GlcNAc-(1->4)-alpha-D-GlcNAc-diphospho-di-trans,poly-cis-dolichol + GDP-alpha-D-mannose = an alpha-D-Man-(1->3)-[alpha-D-Man-(1->6)]-beta-D-Man-(1->4)-beta-D-GlcNAc-(1->4)-alpha-D-GlcNAc-diphospho-di-trans,poly-cis-dolichol + GDP + H(+) [RHEA:29519]
  an alpha-D-Man-(1->6)-beta-D-Man-(1->4)-beta-D-GlcNAc-(1->4)-alpha-D-GlcNAc-diphospho-di-trans,poly-cis-dolichol + GDP-alpha-D-mannose = an alpha-D-Man-(1->3)-[alpha-D-Man-(1->6)]-beta-D-Man-(1->4)-beta-D-GlcNAc-(1->4)-alpha-D-GlcNAc-diphospho-di-trans,poly-cis-dolichol + GDP + H(+) [RHEA:79027]
  a beta-D-Man-(1->4)-beta-D-GlcNAc-(1->4)-alpha-D-GlcNAc-diphospho-di-trans,poly-cis-dolichol + GDP-alpha-D-mannose = an alpha-D-Man-(1->6)-beta-D-Man-(1->4)-beta-D-GlcNAc-(1->4)-alpha-D-GlcNAc-diphospho-di-trans,poly-cis-dolichol + GDP + H(+) [RHEA:79023]
Member: GDP-Man:Man3GlcNAc2-PP-dolichol alpha-1,2-mannosyltransferase (EC 2.4.1.131). Genes: Alg11 (PANBIA_R10350, A0A7K6MHN7)
  an alpha-D-Man-(1->3)-[alpha-D-Man-(1->6)]-beta-D-Man-(1->4)-beta-D-GlcNAc-(1->4)-alpha-D-GlcNAc-diphospho-di-trans,poly-cis-dolichol + 2 GDP-alpha-D-mannose = an alpha-D-Man-(1->2)-alpha-D-Man-(1->2)-alpha-D-Man-(1->3)-[alpha-D-Man-(1->6)]-beta-D-Man-(1->4)-beta-D-GlcNAc-(1->4)-alpha-D-GlcNAc-diphospho-di-trans,poly-cis-dolichol + 2 GDP + 2 H(+) [RHEA:29523]
Member: dolichyl-P-Man:Man5GlcNAc2-PP-dolichol alpha-1,3-mannosyltransferase (EC 2.4.1.258). Genes: Alg3 (PANBIA_R09597, A0A7K6M181)
  an alpha-D-Man-(1->2)-alpha-D-Man-(1->2)-alpha-D-Man-(1->3)-[alpha-D-Man-(1->6)]-beta-D-Man-(1->4)-beta-D-GlcNAc-(1->4)-alpha-D-GlcNAc-diphospho-di-trans,poly-cis-dolichol + a di-trans,poly-cis-dolichyl beta-D-mannosyl phosphate = an alpha-D-Man-(1->2)-alpha-D-Man-(1->2)-alpha-D-Man-(1->3)-[alpha-D-Man-(1->3)-alpha-D-Man-(1->6)]-beta-D-Man-(1->4)-beta-D-GlcNAc-(1->4)-alpha-D-GlcNAc-diphospho-di-trans,poly-cis-dolichol + a di-trans,poly-cis-dolichyl phosphate + H(+) [RHEA:29527]
Member: dolichyl-P-Man:Man7GlcNAc2-PP-dolichol alpha-1,6-mannosyltransferase (EC 2.4.1.260). Genes: Alg12 (PANBIA_R05344, A0A7K6MJ86)
  an alpha-D-Man-(1->2)-alpha-D-Man-(1->2)-alpha-D-Man-(1->3)-[alpha-D-Man-(1->2)-alpha-D-Man-(1->3)-alpha-D-Man-(1->6)]-beta-D-Man-(1->4)-beta-D-GlcNAc-(1->4)-alpha-D-GlcNAc-diphospho-di-trans,poly-cis-dolichol + a di-trans,poly-cis-dolichyl beta-D-mannosyl phosphate = an alpha-D-Man-(1->2)-alpha-D-Man-(1->2)-alpha-D-Man-(1->3)-[alpha-D-Man-(1->2)-alpha-D-Man-(1->3)-[alpha-D-Man-(1->6)]-alpha-D-Man-(1->6)]-beta-D-Man-(1->4)-beta-D-GlcNAc-(1->4)-alpha-D-GlcNAc-diphospho-di-trans,poly-cis-dolichol + a di-trans,poly-cis-dolichyl phosphate + H(+) [RHEA:29535]
Member: dolichyl-P-Glc:Man9GlcNAc2-PP-dolichol alpha-1,3-glucosyltransferase (EC 2.4.1.267). Genes: Alg6 (PANBIA_R03980, A0A7K6MIA9)
  an alpha-D-Man-(1->2)-alpha-D-Man-(1->2)-alpha-D-Man-(1->3)-[alpha-D-Man-(1->2)-alpha-D-Man-(1->3)-[alpha-D-Man-(1->2)-alpha-D-Man-(1->6)]-alpha-D-Man-(1->6)]-beta-D-Man-(1->4)-beta-D-GlcNAc-(1->4)-alpha-D-GlcNAc-diphospho-di-trans,poly-cis-dolichol + a di-trans,poly-cis-dolichyl beta-D-glucosyl phosphate = an alpha-D-Glc-(1->3)-alpha-D-Man-(1->2)-alpha-D-Man-(1->2)-alpha-D-Man-(1->3)-[alpha-D-Man-(1->2)-alpha-D-Man-(1->3)-[alpha-D-Man-(1->2)-alpha-D-Man-(1->6)]-alpha-D-Man-(1->6)]-beta-D-Man-(1->4)-beta-D-GlcNAc-(1->4)-alpha-D-GlcNAc-diphospho-di-trans,poly-cis-dolichol + a di-trans,poly-cis-dolichyl phosphate + H(+) [RHEA:30635]
Member: glucosylceramide beta-1,4-galactosyltransferase (EC 2.4.1.274). Genes: B4galt5 (PANBIA_R05111, A0A7K6MJW7), B4galt6 (PANBIA_R03643, A0A7K6MLP5)
  a beta-D-glucosyl-(1<->1')-N-acylsphing-4-enine + UDP-alpha-D-galactose = a beta-D-Gal-(1->4)-beta-D-Glc-(1<->1)-Cer(d18:1(4E)) + UDP + H(+) [RHEA:31495]
Member: protein O-mannose beta-1,4-N-acetylglucosaminyltransferase (EC 2.4.1.312). Genes: Pomgnt2 (PANBIA_R13042, A0A7K6M2D3)
  3-O-(alpha-D-mannosyl)-L-threonyl-[protein] + UDP-N-acetyl-alpha-D-glucosamine = 3-O-(N-acetyl-beta-D-glucosaminyl-(1->4)-alpha-D-mannosyl)-L-threonyl-[protein] + UDP + H(+) [RHEA:37663]
Member. Genes: B4gat1 (PANBIA_R12004, A0A7K6MYQ5)
  3-O-[beta-D-Xyl-(1->4)-Rib-ol-P-Rib-ol-P-3-beta-D-GalNAc-(1->3)-beta-D-GlcNAc-(1->4)-(O-6-P-alpha-D-Man)]-Thr-[protein] + UDP-alpha-D-glucuronate = 3-O-[beta-D-GlcA-(1->3)-beta-D-Xyl-(1->4)-Rib-ol-P-Rib-ol-P-3-beta-D-GalNAc-(1->3)-beta-D-GlcNAc-(1->4)-(O-6-P-alpha-D-Man)]-Thr-[protein] + UDP + H(+) [RHEA:46860]
Member: polypeptide N-acetylgalactosaminyltransferase (EC 2.4.1.41). Genes: Galnt11 (PANBIA_R00883, A0A7K6M4A0), Galnt16 (PANBIA_R07490, A0A7K6M991), Galnt6 (PANBIA_R05432, A0A7K6MBM7), Galnt7 (PANBIA_R12167, A0A7K6MHP4), Galnt14 (PANBIA_R11897, A0A7K6MIL3)
  L-threonyl-[protein] + UDP-N-acetyl-alpha-D-galactosamine = a 3-O-[N-acetyl-alpha-D-galactosaminyl]-L-threonyl-[protein] + UDP + H(+) [RHEA:52424]
  L-seryl-[protein] + UDP-N-acetyl-alpha-D-galactosamine = a 3-O-[N-acetyl-alpha-D-galactosaminyl]-L-seryl-[protein] + UDP + H(+) [RHEA:23956]
Member: dolichyl-phosphate-mannose--protein mannosyltransferase (EC 2.4.1.109). Genes: Pomt1 (PANBIA_R01680, A0A7K6M420)
  a di-trans,poly-cis-dolichyl beta-D-mannosyl phosphate + L-threonyl-[protein] = 3-O-(alpha-D-mannosyl)-L-threonyl-[protein] + a di-trans,poly-cis-dolichyl phosphate + H(+) [RHEA:53396]
  a di-trans,poly-cis-dolichyl beta-D-mannosyl phosphate + L-seryl-[protein] = 3-O-(alpha-D-mannosyl)-L-seryl-[protein] + a di-trans,poly-cis-dolichyl phosphate + H(+) [RHEA:17377]
Member. Genes: Pomgnt1 (PANBIA_R01459, A0A7K6LZD3)
  3-O-(alpha-D-mannosyl)-L-threonyl-[protein] + UDP-N-acetyl-alpha-D-glucosamine = 3-O-(N-acetyl-beta-D-glucosaminyl-(1->2)-alpha-D-mannosyl)-L-threonyl-[protein] + UDP + H(+) [RHEA:54128]
Member. Genes: Fut7 (PANBIA_R03128, A0A7K6M835)
  an N-acetyl-alpha-neuraminyl-(2->3)-beta-D-galactosyl-(1->4)-N-acetyl-beta-D-glucosaminyl derivative + GDP-beta-L-fucose = an alpha-Neu5Ac-(2->3)-beta-D-Gal-(1->4)-[alpha-L-Fuc-(1->3)]-beta-D-GlcNAc derivative + GDP + H(+) [RHEA:56076]
Member: 4-galactosyl-N-acetylglucosaminide 3-alpha-L-fucosyltransferase (EC 2.4.1.152). Genes: Fut9 (PANBIA_R13787, A0A7K6MWS5)
  an N-acetyl-alpha-neuraminyl-(2->3)-beta-D-galactosyl-(1->4)-N-acetyl-beta-D-glucosaminyl derivative + GDP-beta-L-fucose = an alpha-Neu5Ac-(2->3)-beta-D-Gal-(1->4)-[alpha-L-Fuc-(1->3)]-beta-D-GlcNAc derivative + GDP + H(+) [RHEA:56076]
  a beta-D-galactosyl-(1->4)-N-acetyl-beta-D-glucosaminyl derivative + GDP-beta-L-fucose = a beta-D-galactosyl-(1->4)-[alpha-L-fucosyl-(1->3)]-N-acetyl-beta-D-glucosaminyl derivative + GDP + H(+) [RHEA:14257]
  a neolactoside nLc4Cer + GDP-beta-L-fucose = a neolactoside III(3)-alpha-Fuc-nLc4Cer + GDP + H(+) [RHEA:48376]
  an alpha-Neu5Ac-(2->3)-beta-D-Gal-(1->4)-beta-D-GlcNAc-(1->3)-beta-D-Gal-(1->4)-beta-D-GlcNAc derivative + GDP-beta-L-fucose = an alpha-Neu5Ac-(2->3)-beta-D-Gal-(1->4)-beta-D-GlcNAc-(1->3)-beta-D-Gal-(1->4)-[alpha-L-Fuc-(1->3)]-beta-D-GlcNAc derivative + GDP + H(+) [RHEA:68044]
  alpha-D-galactosyl-(1->3)-beta-D-galactosyl-(1->4)-N-acetyl-beta-D-glucosaminyl-(1->3)-beta-D-galactosyl-(1->4)-beta-D-glucosyl-(1<->1')-ceramide + GDP-beta-L-fucose = a neolactoside IV(3)-alpha-Gal,III(3)-alpha-Fuc-nLc4Cer + GDP + H(+) [RHEA:48380]
  an alpha-L-Fuc-(1->2)-beta-D-Gal-(1->4)-beta-D-GlcNAc derivative + GDP-beta-L-fucose = an alpha-L-Fuc-(1->2)-beta-D-Gal-(1->4)-[alpha-L-Fuc-(1->3)]-beta-D-GlcNAc derivative + GDP + H(+) [RHEA:77191]
  alpha-N-glycoloylneuraminosyl-(2->3)-beta-D-galactosyl-(1->4)-N-acetyl-beta-D-glucosaminyl-(1->3)-beta-D-galactosyl-(1->4)-N-acetyl-beta-D-glucosaminyl-(1->3)-beta-D-galactosyl-(1->4)-beta-D-glucosyl-(1<->1')-ceramide + GDP-beta-L-fucose = alpha-N-glycoloylneuraminosyl-(2->3)-beta-D-galactosyl-(1->4)-N-acetyl-beta-D-glucosaminyl-(1->3)-beta-D-galactosyl-(1->4)-[alpha-L-fucosyl-(1->3)]-N-acetyl-beta-D-glucosaminyl-(1->3)-beta-D-galactosyl-(1->4)-beta-D-glucosyl-(1<->1')-ceramide + GDP + H(+) [RHEA:48388]
  beta-D-Gal-(1->4)-beta-D-GlcNAc-(1->3)-beta-D-Gal-(1->4)-D-Glc + GDP-beta-L-fucose = beta-D-Gal-(1->4)-[alpha-L-Fuc-(1->3)]-beta-D-GlcNAc-(1->3)-beta-D-Gal-(1->4)-D-Glc + GDP + H(+) [RHEA:77187]
Member: 4-galactosyl-N-acetylglucosaminide 3-alpha-L-fucosyltransferase (EC 2.4.1.152). Genes: Fut4 (PANBIA_R12549, A0A7K6M1Q6)
  an N-acetyl-alpha-neuraminyl-(2->3)-beta-D-galactosyl-(1->4)-N-acetyl-beta-D-glucosaminyl derivative + GDP-beta-L-fucose = an alpha-Neu5Ac-(2->3)-beta-D-Gal-(1->4)-[alpha-L-Fuc-(1->3)]-beta-D-GlcNAc derivative + GDP + H(+) [RHEA:56076]
  a beta-D-galactosyl-(1->4)-N-acetyl-beta-D-glucosaminyl derivative + GDP-beta-L-fucose = a beta-D-galactosyl-(1->4)-[alpha-L-fucosyl-(1->3)]-N-acetyl-beta-D-glucosaminyl derivative + GDP + H(+) [RHEA:14257]
  an alpha-Neu5Ac-(2->3)-beta-D-Gal-(1->4)-beta-D-GlcNAc-(1->3)-beta-D-Gal-(1->4)-beta-D-GlcNAc derivative + GDP-beta-L-fucose = an alpha-Neu5Ac-(2->3)-beta-D-Gal-(1->4)-beta-D-GlcNAc-(1->3)-beta-D-Gal-(1->4)-[alpha-L-Fuc-(1->3)]-beta-D-GlcNAc derivative + GDP + H(+) [RHEA:68044]
  an alpha-Neu5Ac-(2->3)-beta-D-Gal-(1->4)-beta-D-GlcNAc6S derivative + GDP-beta-L-fucose = an alpha-Neu5Ac-(2->3)-beta-D-Gal-(1->4)-[alpha-L-Fuc-(1->3)]-beta-D-GlcNAc6S derivative + GDP + H(+) [RHEA:62004]
Member: peptide-O-fucosyltransferase (EC 2.4.1.221). Genes: Pofut1 (PANBIA_R02760, A0A7K6M7N1)
  L-seryl-[protein] + GDP-beta-L-fucose = 3-O-(alpha-L-fucosyl)-L-seryl-[protein] + GDP + H(+) [RHEA:63644]
  L-threonyl-[protein] + GDP-beta-L-fucose = 3-O-(alpha-L-fucosyl)-L-threonyl-[protein] + GDP + H(+) [RHEA:70491]
Member: peptide-O-fucosyltransferase (EC 2.4.1.221). Genes: Fut10 (PANBIA_R10758, A0A7K6ME56), Fut11 (PANBIA_R11163, A0A7K6MIA4)
  L-threonyl-[protein] + GDP-beta-L-fucose = 3-O-(alpha-L-fucosyl)-L-threonyl-[protein] + GDP + H(+) [RHEA:70491]
  L-seryl-[protein] + GDP-beta-L-fucose = 3-O-(alpha-L-fucosyl)-L-seryl-[protein] + GDP + H(+) [RHEA:63644]
Member: polyprenal reductase (EC 1.3.1.94); 3-oxo-5alpha-steroid 4-dehydrogenase (NADP(+)) (EC 1.3.1.22). Genes: Srd5a3 (PANBIA_R00816, A0A7K6MD86)
  a di-trans,poly-cis-dolichal + NADP(+) = a di-trans,poly-cis-polyprenal + NADPH + H(+) [RHEA:80727]
  androst-4-ene-3,17-dione + NADPH + H(+) = 5alpha-androstan-3,17-dione + NADP(+) [RHEA:50816]
  17beta-hydroxy-5alpha-androstan-3-one + NADP(+) = testosterone + NADPH + H(+) [RHEA:50820]
  a 3-oxo-5alpha-steroid + NADP(+) = a 3-oxo-Delta(4)-steroid + NADPH + H(+) [RHEA:54384]
Other members. Genes: Galnt9 (PANBIA_R06032, A0A7K6LXB1), Ddost (PANBIA_R00110, A0A7K6M0P1), Rpn2 (PANBIA_R06882, A0A7K6M1M0), Magt1 (PANBIA_R04146, A0A7K6M245), Rpn1 (PANBIA_R05494, A0A7K6M2U1), Dpm2 (PANBIA_R08404, A0A7K6M337), B4galt3_0 (PANBIA_R01834, A0A7K6M4H2), Dpm3 (PANBIA_R13809, A0A7K6M574), Ext1 (PANBIA_R06594, A0A7K6M7E6), Ogt (PANBIA_R01559, A0A7K6MBN3), Tmtc2 (PANBIA_R06622, A0A7K6MDU5), Galnt17 (PANBIA_R06492, A0A7K6ME28), Alg9 (PANBIA_R03340, A0A7K6MJ80), Pomt2 (PANBIA_R03351, A0A7K6MLQ6), Ostc (PANBIA_R11764, A0A7K6MQ70), Galnt4 (PANBIA_R13862, A0A7K6MWV9)

Pathway: protein glycosylation (protein modification) in Panurus biarmicus.
